# Vitamin B6 metabolism - Ensifer canadensis
KEGG pathway ecaa00750
Organism: Ensifer canadensis (Prokaryotes > Bacteria > Alphaproteobacteria > Ensifer)
The steps and any description are KEGG's general ones. This genome's genes are matched to them by orthology.
Class: Metabolism > Metabolism of cofactors and vitamins

[Pyridoxal phosphate biosynthesis, erythrose-4P => pyridoxal-P (module M00124, partly present)]
1) D-Erythrose 4-phosphate <=> 4-Phospho-D-erythronate. Reaction R01825. No gene is listed for this step.
2) 4-Phospho-D-erythronate <=> 2-Oxo-3-hydroxy-4-phosphobutanoate. Reaction R04210. No gene is listed for this step.
3) 2-Oxo-3-hydroxy-4-phosphobutanoate <=> O-Phospho-4-hydroxy-L-threonine. O-Phospho-4-hydroxy-L-threonine + 2-Oxoglutarate <=> 2-Oxo-3-hydroxy-4-phosphobutanoate + L-Glutamate (R05085, EC 2.6.1.52). Catalysed by phosphoserine aminotransferase: J3R84_14625.
4) O-Phospho-4-hydroxy-L-threonine => 2-Amino-3-oxo-4-phosphonooxybutyrate. O-Phospho-4-hydroxy-L-threonine + NAD+ <=> 2-Amino-3-oxo-4-phosphonooxybutyrate + NADH + H+ (R05681, EC 1.1.1.262). Catalysed by 4-hydroxythreonine-4-phosphate dehydrogenase: pdxA (J3R84_04315), J3R84_23030.
5) 2-Amino-3-oxo-4-phosphonooxybutyrate => 3-Amino-2-oxopropyl phosphate. 2-Amino-3-oxo-4-phosphonooxybutyrate <=> 3-Amino-2-oxopropyl phosphate + CO2 (R07406, EC 1.1.1.262). Catalysed by 4-hydroxythreonine-4-phosphate dehydrogenase: pdxA, J3R84_23030.
6) 3-Amino-2-oxopropyl phosphate => Pyridoxine phosphate. 3-Amino-2-oxopropyl phosphate + 1-Deoxy-D-xylulose 5-phosphate <=> Pyridoxine phosphate + Orthophosphate + 2 H2O (R05838, EC 2.6.99.2). Catalysed by pyridoxine 5-phosphate synthase: J3R84_10180.
7) Pyridoxine phosphate => Pyridoxal phosphate. Pyridoxine phosphate + Oxygen <=> Hydrogen peroxide + Pyridoxal phosphate (R00278, EC 1.4.3.5). Catalysed by pyridoxamine 5'-phosphate oxidase: pdxH (J3R84_02710).

[Further reactions]
- O-Phospho-4-hydroxy-L-threonine => 4-Hydroxy-L-threonine. O-Phospho-4-hydroxy-L-threonine + H2O <=> 4-Hydroxy-L-threonine + Orthophosphate (R05086, EC 4.2.3.1). Catalysed by threonine synthase: thrC (J3R84_02855).
- Pyridoxal => Pyridoxal phosphate. ATP + Pyridoxal <=> ADP + Pyridoxal phosphate (R00174, EC 2.7.1.35). Catalysed by pyridoxine kinase: pdxY (J3R84_17570).
- Pyridoxine <=> Pyridoxal. Pyridoxine + Oxygen <=> Pyridoxal + Hydrogen peroxide (R01711, EC 1.4.3.5). Catalysed by pyridoxamine 5'-phosphate oxidase: pdxH.
- Pyridoxine => Pyridoxine phosphate. ATP + Pyridoxine <=> ADP + Pyridoxine phosphate (R01909, EC 2.7.1.35). Catalysed by pyridoxine kinase: pdxY.
- Pyridoxamine phosphate => Pyridoxal phosphate. Pyridoxamine phosphate + H2O + Oxygen <=> Pyridoxal phosphate + Ammonia + Hydrogen peroxide (R00277, EC 1.4.3.5). Catalysed by pyridoxamine 5'-phosphate oxidase: pdxH.
- Pyridoxamine <=> Pyridoxal. Pyridoxamine + H2O + Oxygen <=> Pyridoxal + Ammonia + Hydrogen peroxide (R01710, EC 1.4.3.5). Catalysed by pyridoxamine 5'-phosphate oxidase: pdxH.
- Pyridoxamine => Pyridoxamine phosphate. ATP + Pyridoxamine <=> ADP + Pyridoxamine phosphate (R02493, EC 2.7.1.35). Catalysed by pyridoxine kinase: pdxY.
